Organism: Sciurus vulgaris. Proteins placed by automatic annotation (unreviewed entries).

Sub-pathway: nicotinamide D-ribonucleotide from 5-phospho-alpha-D-ribose 1-diphosphate and nicotinamide
Step 1 of 1: nicotinamide phosphoribosyltransferase (EC 2.4.2.12). Genes: NAMPT (A0A8D2DXS5)
  beta-nicotinamide D-ribonucleotide + diphosphate = 5-phospho-alpha-D-ribose 1-diphosphate + nicotinamide + H(+) [RHEA:16149]

Sub-pathway: nicotinate D-ribonucleotide from nicotinate
Step 1 of 1: nicotinate phosphoribosyltransferase (EC 6.3.4.21). Genes: NAPRT (A0A8D2DU28)
  5-phospho-alpha-D-ribose 1-diphosphate + nicotinate + ATP + H2O = nicotinate beta-D-ribonucleotide + ADP + phosphate + diphosphate [RHEA:36163]

Sub-pathway: quinolinate from L-kynurenine
Step 1 of 3: kynurenine 3-monooxygenase (EC 1.14.13.9). Genes: KMO (A0A8D2DP29)
  L-kynurenine + NADPH + O2 + H(+) = 3-hydroxy-L-kynurenine + NADP(+) + H2O [RHEA:20545]
Step 2 of 3: kynureninase (EC 3.7.1.3). Genes: KYNU (A0A8D2ATC5)
  L-kynurenine + H2O = anthranilate + L-alanine + H(+) [RHEA:16813]
  3-hydroxy-L-kynurenine + H2O = 3-hydroxyanthranilate + L-alanine + H(+) [RHEA:25143]
Step 3 of 3: 3-hydroxyanthranilate 3,4-dioxygenase (EC 1.13.11.6). Genes: HAAO (A0A8D2DYX7)
  3-hydroxyanthranilate + O2 = (2Z,4Z)-2-amino-3-carboxymuconate 6-semialdehyde [RHEA:17953]

Sub-pathway: nicotinate D-ribonucleotide from quinolinate
Step 1 of 1: nicotinate-nucleotide diphosphorylase (carboxylating) (EC 2.4.2.19). Genes: QPRT (A0A8D2DYL3)
  nicotinate beta-D-ribonucleotide + CO2 + diphosphate = quinolinate + 5-phospho-alpha-D-ribose 1-diphosphate + 2 H(+) [RHEA:12733]

Sub-pathway: deamido-NAD(+) from nicotinate D-ribonucleotide
Step 1 of 1: nicotinate-nucleotide adenylyltransferase (EC 2.7.7.18); nicotinamide-nucleotide adenylyltransferase (EC 2.7.7.1). Genes: NMNAT1 (A0A8D2AWJ3), NMNAT3 (A0A8D2B1Z3), NMNAT2 (A0A8D2CSS1)
  nicotinate beta-D-ribonucleotide + ATP + H(+) = deamido-NAD(+) + diphosphate [RHEA:22860]
  beta-nicotinamide D-ribonucleotide + ATP + H(+) = diphosphate + NAD(+) [RHEA:21360]

Sub-pathway: NAD(+) from deamido-NAD(+) (L-Gln route)
Step 1 of 1: NAD(+) synthase (glutamine-hydrolyzing) (EC 6.3.5.1). Genes: NADSYN1 (A0A8D2DI47)
  deamido-NAD(+) + L-glutamine + ATP + H2O = L-glutamate + AMP + diphosphate + NAD(+) + H(+) [RHEA:24384]

Pathway: NAD(+) biosynthesis (cofactor biosynthesis) in Sciurus vulgaris.
